modelc (27410/27410-group-assigment-12): Methionine Metabolism
Organism: Vibrio natriegens NBRC 15636 = ATCC 14048 = DSM 759
18 reactions and 19 genes.
The model file names no subsystems; reactions are grouped by the subsystem or pathway that their identifiers have in BiGG, VMH, KEGG or MetaCyc, so a group may be only a fragment of its pathway.

- Acetyl-CoA + L-Homoserine <-> CoA + O Acetyl L homoserine in the cytosol. Homoserine O trans acetylase (EC 2.3.1.31), no gene assigned.
- Hydrogen sulfide + O Acetyl L homoserine -> Acetate + H+ + L-Homocysteine in the cytosol. O acetylhomoserine  thiol  lyase (EC 2.5.1.49), encoded by WP_020333661.1.
- S-Adenosyl-L-methionine + L-Homocysteine -> S-Adenosyl-L-homocysteine + H+ + L-Methionine in the cytosol. Homocysteine S-methyltransferase (EC 2.1.1.10), encoded by WP_020335995.1.
- S-Adenosyl-L-homocysteine + H2O -> Adenine + S-Ribosyl-L-homocysteine in the cytosol. S-adenosylhomocysteine nucleosidase (EC 3.2.2.9), encoded by WP_014230819.1.
- S-Ribosyl-L-homocysteine -> 4,5-dihydroxy-2,3-pentanedione + L-Homocysteine in the cytosol. S-ribosylhomocysteine cleavage enzyme (EC 4.4.1.21), encoded by WP_014232962.1.
- 4,5-dihydroxy-2,3-pentanedione -> H2O + 4-hydroxy-5-methyl-3(2H)-furanone in the cytosol. 4,5-dihydroxy-2,3-pentanedione cyclization (spontaneous), spontaneous (no gene).
- 5-Methyltetrahydrofolate + L-Homocysteine -> H+ + L-Methionine + 5,6,7,8-Tetrahydrofolate in the cytosol. Methionine synthase (EC 2.1.1.13), encoded by WP_020334526.1 or WP_020335577.1.
- ATP + H2O + L-Methionine -> S-Adenosyl-L-methionine + Phosphate + Diphosphate in the cytosol. Methionine adenosyltransferase (EC 2.5.1.6), encoded by WP_014233023.1.
- S-Adenosyl-L-methionine + Cytosine <-> S-Adenosyl-L-homocysteine + H+ + 5-Methylcytosine in the cytosol. Cytosine 5 methyltransferase (EC 2.1.1.37), no gene assigned.
- H2O + L-Methionine -> 2-Oxobutanoate + Ammonium + Methanethiol in the cytosol. Methionine g lyase (EC 4.4.1.11), encoded by WP_020334539.1.
- Hydrogen peroxide + L-Methionine -> H2O + L-Methionine Sulfoxide in the cytosol. Methionine oxidation (spontaneous), spontaneous (no gene).
- L-Methionine Sulfoxide + Reduced thioredoxin -> H2O + L-Methionine + Oxidized thioredoxin in the cytosol. L-methionine-S-oxide reductase (EC 1.8.4.14), encoded by WP_014233348.1 or WP_020334347.1 or WP_020334400.1 or WP_020334841.1 or (WP_014233348.1 and WP_020335107.1) or (WP_014233348.1 and WP_020335821.1) or (WP_020334841.1 and WP_020335107.1) or (WP_020334841.1 and WP_020335821.1).
- Hydrogen peroxide + L-Methionine -> H2O + L-methionine-R-sulfoxide in the cytosol. Methionine oxidation 2 (spontaneous), spontaneous (no gene).
- L-methionine-R-sulfoxide + Reduced thioredoxin -> H2O + L-Methionine + Oxidized thioredoxin in the cytosol. L-methionine-R-sulfoxide reductase (EC 1.8.4.14), encoded by WP_014233348.1 or WP_020334347.1 or WP_020334841.1 or (WP_014233348.1 and WP_020334550.1) or (WP_020334550.1 and WP_020334841.1).
- 5-Methyltetrahydrofolate + L-Homocysteine -> L-Methionine + 5,6,7,8-Tetrahydrofolate in the cytosol. METS (EC 2.1.1.13), encoded by WP_020334526.1 or WP_020335577.1.
- L-Homoserine + Succinyl-CoA -> CoA + O-Succinyl-L-homoserine in the cytosol. Homoserine O-succinyltransferase (EC 2.3.1.46), encoded by WP_014232008.1.
- L-Cysteine + O-Succinyl-L-homoserine -> L-Cystathionine + H+ + Succinate in the cytosol. O-succinylhomoserine lyase (L-cysteine) (EC 2.5.1.48), encoded by WP_020334622.1.
- L-Cystathionine + H2O -> L-Homocysteine + Ammonium + Pyruvate in the cytosol. Cystathionine b-lyase (EC 4.4.1.8), encoded by WP_020332971.1 or WP_020335210.1.